Chromatin organisation > DNA methylation > RNA-independent DNA methylation > BRAT1-BRP1 anti-silencing regulator complex > component BRAT1
Davidia involucrata, MapMan bin assignment (PLAZA 5.0)

Identifier: 12.5.2.6.1
Parent bin: Chromatin organisation > DNA methylation > RNA-independent DNA methylation > BRAT1-BRP1 anti-silencing regulator complex

Genes assigned to this bin (1):
- Dinv36378
